Cell cycle organisation > cell cycle control > regulation > MuvB/DREAM regulatory complexes > E2F-DP dimer
Brassica napus, MapMan bin assignment (PLAZA 5.0)

Identifier: 13.1.2.1.4
Parent bin: Cell cycle organisation > cell cycle control > regulation > MuvB/DREAM regulatory complexes
Child terms with annotated genes: Cell cycle organisation > cell cycle control > regulation > MuvB/DREAM regulatory complexes > E2F-DP dimer > component E2F (12); Cell cycle organisation > cell cycle control > regulation > MuvB/DREAM regulatory complexes > E2F-DP dimer > component DPa/b (9)

Cell cycle organisation > cell cycle control > regulation > MuvB/DREAM regulatory complexes > E2F-DP dimer > component E2F (12):
A04p27580, A10p18570, C03p23310, A03p19910, A03p10630, C09p54420, A08p05400, C08p05840, C04p65080, C04p12170, A05p09810, C03p12240

Cell cycle organisation > cell cycle control > regulation > MuvB/DREAM regulatory complexes > E2F-DP dimer > component DPa/b (9):
A03p00760 A03p01160 A10p32590 A10p33210 C02p01050 C03p00980 C03p01500 C09p73390 C09p74120
